Organism: Rossellomorea aquimaris. Proteins placed by automatic annotation (unreviewed entries).

Member: N-acetylmuramic acid 6-phosphate etherase (EC 4.2.1.126). Genes: murQ (BHE18_17820, A0A1J6VU41)
  N-acetyl-D-muramate 6-phosphate + H2O = N-acetyl-D-glucosamine 6-phosphate + (R)-lactate [RHEA:26410]

Pathway: N-acetylmuramate degradation (amino-sugar metabolism) in Rossellomorea aquimaris.
